TRNA-queuosine biosynthesis in Acetobacterium woodii DSM 1030

Class: tRNA modification. Proteins placed by automatic annotation (unreviewed entries).

Member: tRNA-guanosine(34) preQ1 transglycosylase (EC 2.4.2.29). Genes: tgt (Awo_c13030, H6LEI4)
  7-aminomethyl-7-carbaguanine + guanosine(34) in tRNA = 7-aminomethyl-7-carbaguanosine(34) in tRNA + guanine [RHEA:24104]
Member: S-adenosylmethionine:tRNA ribosyltransferase-isomerase (EC 2.4.99.17). Genes: queA (Awo_c13020, H6LEI3)
  7-aminomethyl-7-carbaguanosine(34) in tRNA + S-adenosyl-L-methionine = epoxyqueuosine(34) in tRNA + adenine + L-methionine + 2 H(+) [RHEA:32155]
